A KEGG organism pathway
Organism: Algibacter luteus (Prokaryotes > Bacteria > Bacteroidota > Algibacter)
Projected from a reference pathway through KEGG orthologs, so not all of it need apply to this organism.
Only part of this genome's gene assignments is listed here.

## Reactions
* 3-[(3aS,4S,5R,7aS)-5-Hydroxy-7a-methyl-1-oxooctahydro-1H-inden-4-yl]-3-oxopropanoyl-CoA => Acetyl-CoA + (3aS,4S,5R,7aS)-5-Hydroxy-7a-methyl-1-oxooctahydro-1H-indene-4-carboxyl-CoA. 3-[(3aS,4S,5R,7aS)-5-Hydroxy-7a-methyl-1-oxooctahydro-1H-inden-4-yl]-3-oxopropanoyl-CoA + CoA <=> (3aS,4S,5R,7aS)-5-Hydroxy-7a-methyl-1-oxooctahydro-1H-indene-4-carboxyl-CoA + Acetyl-CoA (R13479, EC 2.3.1.16). Catalysed by acetyl-CoA acyltransferase: O5O44_05560.
* 9-Carboxy-6-methyl-3,7-dioxononanoyl-CoA => Acetyl-CoA + 7-Carboxy-4-methyl-5-oxoheptanoyl-CoA. 9-Carboxy-6-methyl-3,7-dioxononanoyl-CoA + CoA <=> 7-Carboxy-4-methyl-5-oxoheptanoyl-CoA + Acetyl-CoA (R13483, EC 2.3.1.16). Catalysed by acetyl-CoA acyltransferase: O5O44_05560.
* 3,24-Dioxocholest-4-en-26-oyl-CoA => Propanoyl-CoA + 3-Oxochol-4-en-24-oyl-CoA. 3,24-Dioxocholest-4-en-26-oyl-CoA + CoA <=> 3-Oxochol-4-en-24-oyl-CoA + Propanoyl-CoA (R13467, EC 2.3.1.16). Catalysed by acetyl-CoA acyltransferase: O5O44_05560.
* 3,22-Dioxochol-4-en-24-oyl-CoA => Acetyl-CoA + 3-Oxopregnene-20-carboxyl-CoA. 3,22-Dioxochol-4-en-24-oyl-CoA + CoA <=> 3-Oxopregnene-20-carboxyl-CoA + Acetyl-CoA (R13471, EC 2.3.1.16). Catalysed by acetyl-CoA acyltransferase: O5O44_05560.

Name of this pathway: Steroid degradation - Algibacter luteus
KEGG pathway alut00984
Class: Metabolism > Xenobiotics biodegradation and metabolism
